Organism: Paenilisteria rustica. Proteins placed by automatic annotation (unreviewed entries).

Member: thymidylate synthase (EC 2.1.1.45). Genes: thyA (HPK16_01620, A0A7W1YEX7)
  dUMP + (6R)-5,10-methylene-5,6,7,8-tetrahydrofolate = 7,8-dihydrofolate + dTMP [RHEA:12104]

Pathway: dTTP biosynthesis (pyrimidine metabolism) in Paenilisteria rustica.
